TRNA-queuosine biosynthesis in Nitrospirillum amazonense

Class: tRNA modification. Proteins placed by automatic annotation (unreviewed entries).

Member: tRNA-guanosine(34) preQ1 transglycosylase (EC 2.4.2.29). Genes: tgt (FBZ88_1137, A0A560FQC4), tgt (FBZ90_107271, A0A560H6G4)
  7-aminomethyl-7-carbaguanine + guanosine(34) in tRNA = 7-aminomethyl-7-carbaguanosine(34) in tRNA + guanine [RHEA:24104]
